One subsystem of AGORA2 Rodentibacter pneumotropicus DSM 21403, a genome-scale metabolic model of Rodentibacter pneumotropicus DSM 21403, version 2.01: 32 reactions and 18 genes.

1. glucosamine-1-phosphate N-acetyltransferase, EC 2.3.1.157
   Acetyl-CoA + D-Glucosamine 1-phosphate => N-Acetyl-D-glucosamine 1-phosphate + CoA + H+  (cytosol)
   Genes: A3GE_RS0101370 and A3GE_RS0101370

2. glutamine synthetase (uaaAgld), EC 6.3.1.2
   ATP + Ammonium + Undecaprenyl-diphospho-N-acetylmuramoyl-(N-acetylglucosamine)-L-alanyl-D-glutamyl-L-lysyl-D-alanyl-D-alanine => ADP + H+ + phosphate + Undecaprenyl-diphospho-N-acetylmuramoyl-(N-acetylglucosamine)-L-alanyl-D-glutaminyl-L-lysyl-D-alanyl-D-alanine  (cytosol)
   Genes: A3GE_RS0100750

3. Hexadecanoyl(palmitoyl)-glycerol-3-phosphate O-acyltransferase
   Glycerol 3-phosphate + fa6coa,Iso-C16:0 CoA Isohexadecanoyl-CoA <=> 1-hexadecanoyl-sn-glycerol 3-phosphate + CoA  (cytosol)
   Genes: A3GE_RS0101075 or (A3GE_RS0101270 and A3GE_RS0101010)

4. phosphoglucosamine mutase, EC 5.4.2.10
   D-Glucosamine 1-phosphate <=> D-Glucosamine 6-phosphate  (cytosol)
   Genes: A3GE_RS0101405 or A3GE_RS0101925

5. Stearoyl-glycerol-3-phosphate O-acyltransferase
   Glycerol 3-phosphate + Stearoyl-CoA (n-C18:0CoA) => 1-octadecanoyl-sn-glycerol 3-phosphate + CoA  (cytosol)
   Genes: A3GE_RS0101075 or (A3GE_RS0101010 and A3GE_RS0101270)

6. Tetradecanoyl-CoA(myristoyl)-glycerol-3-phosphate O-acyltransferase
   Glycerol 3-phosphate + Tetradecanoyl-CoA (n-C14:0CoA) <=> 1-tetradecanoyl-sn-glycerol 3-phosphate + CoA  (cytosol)
   Genes: A3GE_RS0101075 or (A3GE_RS0101270 and A3GE_RS0101010)

7. DTDP-4-Dehydrorhamnose 3, 5-Epimerase, EC 5.1.3.13
   dTDP-4-dehydro-6-deoxy-alpha-D-glucose(2-) => dTDP-4-dehydro-6-deoxy-L-mannose(2-)  (cytosol)

8. myristoyl-lipoteichoic acid synthesis (n=24), linked, N-acetylglucosamine substituted, EC 2.7.8.-
   Myristoyllipoteichoic acid (n=24), linked, unsubstituted + 24 UDP-N-acetyl-alpha-D-glucosamine(2-) <=> 24 H+ + Myristoyllipoteichoic acid (n=24), linked, N-acetyl-D-glucosamine + 24 UDP  (cytosol)
   Genes: A3GE_RS0102765

9. palmitoyl-lipoteichoic acid synthesis (n=24), linked, N-acetylglucosamine substituted, EC 2.7.8.-
   Palmitoyllipoteichoic acid (n=24), linked, unsubstituted + 24 UDP-N-acetyl-alpha-D-glucosamine(2-) <=> 24 H+ + Palmitoyllipoteichoic acid (n=24), linked, N-acetyl-D-glucosamine + 24 UDP  (cytosol)
   Genes: A3GE_RS0102765

10. stearoyl-lipoteichoic acid synthesis (n=24), linked, N-acetylglucosamine substituted, EC 2.7.8.-
   Stearoyllipoteichoic acid (n=24), linked, unsubstituted + 24 UDP-N-acetyl-alpha-D-glucosamine(2-) <=> 24 H+ + Stearoyllipoteichoic acid (n=24), linked, N-acetyl-D-glucosamine + 24 UDP  (cytosol)
   Genes: A3GE_RS0102765

11. anteisopentadecanoyl-lipoteichoic acid synthesis (n=24), linked, N-acetylglucosamine substituted, EC 2.7.8.-
   Anteisopentadecanoyllipoteichoic acid (n=24), linked, unsubstituted + 24 UDP-N-acetyl-alpha-D-glucosamine(2-) <=> Anteisopentadecanoyllipoteichoic acid (n=24), linked, N-acetyl-D-glucosamine + 24 H+ + 24 UDP  (cytosol)
   Genes: A3GE_RS0102765

12. anteisoheptadecanoyl-lipoteichoic acid synthesis (n=24), linked, N-acetylglucosamine substituted, EC 2.7.8.-
   Anteisoheptadecanoyllipoteichoic acid (n=24), linked, unsubstituted + 24 UDP-N-acetyl-alpha-D-glucosamine(2-) <=> Anteisoheptadecanoyllipoteichoic acid (n=24), linked, N-acetyl-D-glucosamine + 24 H+ + 24 UDP  (cytosol)
   Genes: A3GE_RS0102765

13. isotetradecanoyl-lipoteichoic acid synthesis (n=24), linked, N-acetylglucosamine substituted, EC 2.7.8.-
   Isotetradecanoyllipoteichoic acid (n=24), linked, unsubstituted + 24 UDP-N-acetyl-alpha-D-glucosamine(2-) <=> 24 H+ + Isotetradecanoyllipoteichoic acid (n=24), linked, N-acetyl-D-glucosamine + 24 UDP  (cytosol)
   Genes: A3GE_RS0102765

14. isopentadecanoyl-lipoteichoic acid synthesis (n=24), linked, N-acetylglucosamine substituted, EC 2.7.8.-
   Isopentadecanoyllipoteichoic acid (n=24), linked, unsubstituted + 24 UDP-N-acetyl-alpha-D-glucosamine(2-) <=> 24 H+ + Isopentadecanoyllipoteichoic acid (n=24), linked, N-acetyl-D-glucosamine + 24 UDP  (cytosol)
   Genes: A3GE_RS0102765

15. isohexadecanoyl-lipoteichoic acid synthesis (n=24), linked, N-acetylglucosamine substituted, EC 2.7.8.-
   Isohexadecanoyllipoteichoic acid (n=24), linked, unsubstituted + 24 UDP-N-acetyl-alpha-D-glucosamine(2-) <=> 24 H+ + Isohexadecanoyllipoteichoic acid (n=24), linked, N-acetyl-D-glucosamine + 24 UDP  (cytosol)
   Genes: A3GE_RS0102765

16. isoheptadecanoyl-lipoteichoic acid synthesis (n=24), linked, N-acetylglucosamine substituted, EC 2.7.8.-
   Isoheptadecanoyllipoteichoic acid (n=24), linked, unsubstituted + 24 UDP-N-acetyl-alpha-D-glucosamine(2-) <=> 24 H+ + Isoheptadecanoyllipoteichoic acid (n=24), linked, N-acetyl-D-glucosamine + 24 UDP  (cytosol)
   Genes: A3GE_RS0102765

17. UDP-N-acetylenolpyruvoylglucosamine reductase, EC 1.1.1.158
   H+ + NADPH + UDP-N-acetyl-3-O-(1-carboxyvinyl)-D-glucosamine => NADP+ + UDP-N-acetylmuramate  (cytosol)
   Genes: A3GE_RS0101285

18. UDP-N-acetylmuramoyl-L-alanine synthetase, EC 6.3.2.8
   L-alanine + ATP + UDP-N-acetylmuramate => ADP + H+ + phosphate + UDP-N-acetylmuramoyl-L-alanine  (cytosol)
   Genes: A3GE_RS0109795

19. UDP-N-acetylmuramoyl-L-alanyl-D-glutamate synthetase, EC 6.3.2.9
   ATP + D-Glutamate + UDP-N-acetylmuramoyl-L-alanine => ADP + H+ + phosphate + UDP-N-acetylmuramoyl-L-alanyl-D-glutamate  (cytosol)
   Genes: A3GE_RS0109810

20. UDP-N-acetylmuramoyl-L-alanyl-D-glutamyl-meso-2,6-diaminopimelate synthetase, EC 6.3.2.13
   meso-2,6-Diaminoheptanedioate + ATP + UDP-N-acetylmuramoyl-L-alanyl-D-glutamate => ADP + H+ + phosphate + UDP-N-acetylmuramoyl-L-alanyl-D-gamma-glutamyl-meso-2,6-diaminopimelate  (cytosol)
   Genes: A3GE_RS0109825

21. UDP-N-acetylmuramoyl-L-alanyl-D-glutamyl-meso-2,6-diaminopimeloyl-D-alanyl-D-alanine synthetase, EC 6.3.2.15
   D-Alanyl-D-alanine + ATP + UDP-N-acetylmuramoyl-L-alanyl-D-gamma-glutamyl-meso-2,6-diaminopimelate => ADP + H+ + phosphate + UDP-N-acetylmuramoyl-L-alanyl-D-glutamyl-meso-2,6-diaminopimeloyl-D-alanyl-D-alanine  (cytosol)

22. phospho-N-acetylmuramoyl-pentapeptide-transferase (meso-2,6-diaminopimelate), EC 2.7.8.13
   Undecaprenyl phosphate + UDP-N-acetylmuramoyl-L-alanyl-D-glutamyl-meso-2,6-diaminopimeloyl-D-alanyl-D-alanine => Undecaprenyl-diphospho-N-acetylmuramoyl-L-alanyl-D-glutamyl-meso-2,6-diaminopimeloyl-D-alanyl-D-alanine + UMP  (cytosol)
   Genes: A3GE_RS0109815

23. UDP-N-acetylglucosamine-N-acetylmuramyl-(pentapeptide)pyrophosphoryl-undecaprenol N-acetylglucosamine transferase, EC 2.4.1.227
   UDP-N-acetyl-alpha-D-glucosamine(2-) + Undecaprenyl-diphospho-N-acetylmuramoyl-L-alanyl-D-glutamyl-meso-2,6-diaminopimeloyl-D-alanyl-D-alanine => H+ + Undecaprenyl-diphospho-N-acetylmuramoyl-(N-acetylglucosamine)-L-ala-D-glu-meso-2,6-diaminopimeloyl-D-ala-D-ala + UDP  (cytosol)
   Genes: A3GE_RS0109800

24. glutamine synthetase (uaagmda), EC 6.3.1.2
   ATP + Ammonium + Undecaprenyl-diphospho-N-acetylmuramoyl-(N-acetylglucosamine)-L-ala-D-glu-meso-2,6-diaminopimeloyl-D-ala-D-ala => ADP + H+ + phosphate + Undecaprenyl-diphospho-N-acetylmuramoyl-(N-acetylglucosamine)-L-alanyl-D-glutaminyl-meso-2,6-diaminopimeloyl-D-alanyl-D-alanine  (cytosol)
   Genes: A3GE_RS0100750

25. Peptidoglycan subunit synthesis
   Peptidoglycan polymer (n-1 subunits) + H+ + Undecaprenyl-diphospho-N-acetylmuramoyl-(N-acetylglucosamine)-L-ala-D-glu-meso-2,6-diaminopimeloyl-D-ala-D-ala => Peptidoglycan polymer (n subunits) + CO2 + Undecaprenyl diphosphate  (cytosol)
   Genes: A3GE_RS0109320 or A3GE_RS0102795

26. undecaprenyl-diphosphatase, EC 3.6.1.27
   H2O + Undecaprenyl diphosphate => H+ + phosphate + Undecaprenyl phosphate  (cytosol)

27. UDP-N-acetylglucosamine:undecaprenylphosphate N-acetylglucosamine -1-phosphate transferase, EC 2.7.8.33
   UDP-N-acetyl-alpha-D-glucosamine(2-) + Undecaprenyl phosphate => UMP + Undecaprenyl diphospho N-acetyl-glucosamine  (cytosol)
   Genes: A3GE_RS0102765

28. phospho-N-acetylmuramoyl-pentapeptide-transferase (gamma-glutamate), EC 2.7.8.13
   UDP-N-acetylmuramoyl-L-alanyl-gamma-D-glutamyl-L-lysyl-D-alanyl-D-alanine + Undecaprenyl phosphate => Undecaprenyl-diphospho-N-acetylmuramoyl-L-alanyl-gamma-D-glutamyl-L-lysyl-D-alanyl-D-alanine + UMP  (cytosol)
   Genes: A3GE_RS0109815

29. UDP-N-acetylglucosamine-N-acetylmuramyl-(pentapeptide)pyrophosphoryl-undecaprenol N-acetylglucosamine transferase, EC 2.4.1.227
   Undecaprenyl-diphospho-N-acetylmuramoyl-L-alanyl-gamma-D-glutamyl-L-lysyl-D-alanyl-D-alanine + UDP-N-acetyl-alpha-D-glucosamine(2-) => H+ + Undecaprenyl-diphospho-N-acetylmuramoyl-(N-acetylglucosamine)-L-alanyl-gamma-D-glutamyl-L-lysyl-D-alanyl-D-alanine + UDP  (cytosol)
   Genes: A3GE_RS0109800

30. glutamine synthetase (uaaGgla), EC 6.3.1.2
   ATP + Ammonium + Undecaprenyl-diphospho-N-acetylmuramoyl-(N-acetylglucosamine)-L-alanyl-gamma-D-glutamyl-L-lysyl-D-alanyl-D-alanine => ADP + H+ + phosphate + Undecaprenyl-diphospho-N-acetylmuramoyl-(N-acetylglucosamine)-L-alanyl-D-isoglutaminyl-L-lysyl-D-alanyl-D-alanine  (cytosol)
   Genes: A3GE_RS0100750

31. Undecaprenyl diphosphate synthase, EC 2.5.1.31
   Farnesyl diphosphate + 8 Isopentenyl diphosphate => 8 Diphosphate + Undecaprenyl diphosphate  (cytosol)
   Genes: A3GE_RS0106805

32. URFGTT, EC 2.1.1.-
   2-Octaprenyl-6-methoxy-1,4-benzoquinone + S-Adenosyl-L-methionine => 2-Octaprenyl-3-methyl-6-methoxy-1,4-benzoquinone + S-Adenosyl-L-homocysteine + H+  (cytosol)
   Genes: A3GE_RS0105875

Subsystem: Cell wall biosynthesis